A KEGG organism pathway
Organism: Natrinema pellirubrum (Prokaryotes > Archaea > Methanobacteriota > Natrinema)
Genes are placed on KEGG's reference pathway by orthology. The organism may not use every step.

[Reaction sequence 1]
1) Chorismate => Anthranilate. Chorismate + Ammonia <=> Anthranilate + Pyruvate + H2O (R00985, EC 4.1.3.27). Catalysed by anthranilate synthase component I: Natpe_1150, Natpe_3258; anthranilate synthase component II: Natpe_1149, Natpe_3259. Alternatively: Chorismate + L-Glutamine <=> Anthranilate + Pyruvate + L-Glutamate (R00986, EC 4.1.3.27). Catalysed by anthranilate synthase component I: Natpe_1150, Natpe_3258; anthranilate synthase component II: Natpe_1149, Natpe_3259.
2) Anthranilate <=> N-(5-Phospho-D-ribosyl)anthranilate. N-(5-Phospho-D-ribosyl)anthranilate + Diphosphate <=> Anthranilate + 5-Phospho-alpha-D-ribose 1-diphosphate (R01073, EC 2.4.2.18). Catalysed by anthranilate phosphoribosyltransferase: Natpe_1152, Natpe_3536.
3) N-(5-Phospho-D-ribosyl)anthranilate <=> 1-(2-Carboxyphenylamino)-1-deoxy-D-ribulose 5-phosphate (R03509, EC 5.3.1.24). Catalysed by phosphoribosylanthranilate isomerase: Natpe_1151.
4) 1-(2-Carboxyphenylamino)-1-deoxy-D-ribulose 5-phosphate <=> Indoleglycerol phosphate. 1-(2-Carboxyphenylamino)-1-deoxy-D-ribulose 5-phosphate <=> Indoleglycerol phosphate + CO2 + H2O (R03508, EC 4.1.1.48). Catalysed by indole-3-glycerol phosphate synthase: Natpe_3294.
5) Indoleglycerol phosphate <=> L-Tryptophan. L-Serine + Indoleglycerol phosphate <=> L-Tryptophan + D-Glyceraldehyde 3-phosphate + H2O (R02722, EC 4.2.1.20). Catalysed by tryptophan synthase alpha chain: Natpe_3296; tryptophan synthase beta chain: Natpe_0486, Natpe_3295.

[Reaction sequence 2 (genes listed for only part of it)]
1) Phosphoenolpyruvate + D-Erythrose 4-phosphate => 2-Dehydro-3-deoxy-D-arabino-heptonate 7-phosphate. Reaction R01826. No gene is listed for this step.
2) 2-Dehydro-3-deoxy-D-arabino-heptonate 7-phosphate => 3-Dehydroquinate. Reaction R03083. No gene is listed for this step.
3) 3-Dehydroquinate <=> 3-Dehydroshikimate. 3-Dehydroquinate <=> 3-Dehydroshikimate + H2O (R03084, EC 4.2.1.10). Catalysed by 3-dehydroquinate dehydratase I: Natpe_3310.
4) 3-Dehydroshikimate <=> Shikimate. Shikimate + NADP+ <=> 3-Dehydroshikimate + NADPH + H+ (R02413, EC 1.1.1.25). Catalysed by shikimate dehydrogenase: Natpe_3256.
5) Shikimate => Shikimate 3-phosphate. ATP + Shikimate <=> ADP + Shikimate 3-phosphate (R02412, EC 2.7.1.71). Catalysed by shikimate kinase: Natpe_1178.
6) Shikimate 3-phosphate <=> 5-O-(1-Carboxyvinyl)-3-phosphoshikimate. Phosphoenolpyruvate + Shikimate 3-phosphate <=> Orthophosphate + 5-O-(1-Carboxyvinyl)-3-phosphoshikimate (R03460, EC 2.5.1.19). Catalysed by 3-phosphoshikimate 1-carboxyvinyltransferase: Natpe_2941.
7) 5-O-(1-Carboxyvinyl)-3-phosphoshikimate => Chorismate. 5-O-(1-Carboxyvinyl)-3-phosphoshikimate <=> Chorismate + Orthophosphate (R01714, EC 4.2.3.5). Catalysed by chorismate synthase: Natpe_2937.

[Reaction sequence 3]
1) Chorismate <=> Prephenate (R01715, EC 5.4.99.5). Catalysed by chorismate mutase: Natpe_1179.
2) Prephenate => Phenylpyruvate. Prephenate <=> Phenylpyruvate + H2O + CO2 (R01373, EC 4.2.1.51). Catalysed by prephenate dehydratase: Natpe_0195.
3) Phenylpyruvate <=> L-Phenylalanine. L-Phenylalanine + 2-Oxoglutarate <=> Phenylpyruvate + L-Glutamate (R00694, EC 2.6.1.1, 2.6.1.9). Catalysed by aspartate aminotransferase: Natpe_2101, Natpe_3050; histidinol-phosphate aminotransferase: Natpe_2228.

[Reaction sequence 4]
1) Chorismate <=> Prephenate. Reaction R01715 (Natpe_1179), as in step 1 of reaction sequence 3.
2) Prephenate <=> 3-(4-Hydroxyphenyl)pyruvate. Prephenate + NAD+ <=> 3-(4-Hydroxyphenyl)pyruvate + CO2 + NADH + H+ (R01728, EC 1.3.1.12). Catalysed by prephenate dehydrogenase: Natpe_3018.
3) 3-(4-Hydroxyphenyl)pyruvate <=> L-Tyrosine. L-Tyrosine + 2-Oxoglutarate <=> 3-(4-Hydroxyphenyl)pyruvate + L-Glutamate (R00734, EC 2.6.1.1, 2.6.1.9). Catalysed by aspartate aminotransferase: Natpe_2101, Natpe_3050; histidinol-phosphate aminotransferase: Natpe_2228.

[Further reactions]
  L-Arogenate => L-Phenylalanine. L-Arogenate <=> L-Phenylalanine + H2O + CO2 (R00691, EC 4.2.1.51). Catalysed by prephenate dehydratase: Natpe_0195.
  Indoleglycerol phosphate <=> Indole. Indoleglycerol phosphate <=> Indole + D-Glyceraldehyde 3-phosphate (R02340, EC 4.2.1.20). Catalysed by tryptophan synthase alpha chain: Natpe_3296; tryptophan synthase beta chain: Natpe_0486, Natpe_3295.
  Indole => L-Tryptophan. L-Serine + Indole <=> L-Tryptophan + H2O (R00674, EC 4.2.1.20). Catalysed by tryptophan synthase alpha chain: Natpe_3296; tryptophan synthase beta chain: Natpe_0486, Natpe_3295.
  6-Deoxy-5-ketofructose 1-phosphate + L-Aspartate 4-semialdehyde => 2-Amino-3,7-dideoxy-D-threo-hept-6-ulosonic acid. L-Aspartate 4-semialdehyde + 6-Deoxy-5-ketofructose 1-phosphate <=> 2-Amino-3,7-dideoxy-D-threo-hept-6-ulosonic acid + Hydroxypyruvaldehyde phosphate (R08568, EC 2.2.1.10). Catalysed by fructose-bisphosphate aldolase / 2-amino-3,7-dideoxy-D-threo-hept-6-ulosonate synthase: Natpe_3297.
  2-Amino-3,7-dideoxy-D-threo-hept-6-ulosonic acid => 3-Dehydroquinate. 2-Amino-3,7-dideoxy-D-threo-hept-6-ulosonic acid + H2O + NAD+ <=> 3-Dehydroquinate + Ammonia + NADH + H+ (R08569, EC 1.4.1.24). Catalysed by 3-dehydroquinate synthase II: Natpe_3306.

Name of this pathway: Phenylalanine, tyrosine and tryptophan biosynthesis - Natrinema pellirubrum
KEGG pathway npe00400
Class: Metabolism > Amino acid metabolism

[Modules complete in this genome]
  Tryptophan biosynthesis, chorismate => tryptophan (M00023)
